Organism: Aptenodytes forsteri. Proteins placed by automatic annotation (unreviewed entries).

Sub-pathway: acetoacetyl-CoA from succinyl-CoA
Step 1 of 1: 3-oxoacid CoA-transferase (EC 2.8.3.5). Genes: AS27_03867 (A0A087QSZ2)
  a 3-oxo acid + succinyl-CoA = a 3-oxoacyl-CoA + succinate [RHEA:24564]
  acetoacetate + succinyl-CoA = acetoacetyl-CoA + succinate [RHEA:25480]

Pathway: succinyl-CoA degradation (ketone metabolism) in Aptenodytes forsteri.
